(R)-mevalonate biosynthesis in Verticillium longisporum

Class: Metabolic intermediate biosynthesis. Proteins placed by automatic annotation (unreviewed entries).

Sub-pathway: (R)-mevalonate from acetyl-CoA
Step 3 of 3: hydroxymethylglutaryl-CoA reductase (NADPH) (EC 1.1.1.34). Genes: BN1708_002164 (A0A0G4KL57)
  (R)-mevalonate + 2 NADP(+) + CoA = (3S)-3-hydroxy-3-methylglutaryl-CoA + 2 NADPH + 2 H(+) [RHEA:15989]
